XMP biosynthesis via de novo pathway in Reinekea thalattae

Class: Purine metabolism. Proteins placed by automatic annotation (unreviewed entries).

Sub-pathway: XMP from IMP
Step 1 of 1: IMP dehydrogenase (EC 1.1.1.205). Genes: guaB (FME95_01745, A0A5C8Z8Z3)
  IMP + NAD(+) + H2O = XMP + NADH + H(+) [RHEA:11708]
